Mineral absorption - Mustela lutreola (European mink)
KEGG pathway mlk04978
Organism: Mustela lutreola (European mink) (Eukaryotes > Animals > Mammals > Carnivora)
Genes are placed on KEGG's reference pathway by orthology. The organism may not use every step.
Class: Organismal Systems > Digestive system

Interactions and regulation (reference wiring, genes placed by orthology):
  Key: -> activation, -| inhibition, => induced expression, =| repressed expression, --- binding, -+- dissociation, ..> indirect effect, -/- lost interaction, ... state change.
  Calcitriol --- VDR
  VDR => SLC34A3/SLC34A2/SLC34A1; TRPV6; S100G; ATP2B4 group (ATP2B4, ATP2B3, ATP2B2, ATP2B1); SLC8A2/SLC8A3/SLC8A1
  Calcium cation --- S100G
  S100G -+- Calcium cation
  Copper --- 131817991 [MT1_2] group (131817991 [MT1_2], 131818505 [MT1_2], 131818555 [MT1_2], 131824082 [MT1_2], 131833860 [MT1_2], 131838098 [MT1_2])
  131817991 [MT1_2] group --- Zinc cation
  SLC40A1 --- HEPHL1/131821769 [HEPH]
  Fe3+ --- 131824554 [TF]/131824556 [TF]
  Copper --- 131830156 [ATOX1]

Genes:
  HMOX1 (131839400): heme oxygenase 1 [K00510; EC 1.14.14.18]
  FTH1 (131813835): ferritin heavy chain [K00522; EC 1.16.3.1]
  PRRG1 (131820886): transmembrane gamma-carboxyglutamic acid protein 1 isoform X1 [K00522; EC 1.16.3.1]
  131821264: ferritin heavy chain-like [K00522; EC 1.16.3.1]
  131821282: ferritin heavy chain-like [K00522; EC 1.16.3.1]
  131821301: ferritin heavy chain-like [K00522; EC 1.16.3.1]
  131821307: ferritin heavy chain-like [K00522; EC 1.16.3.1]
  131821375: ferritin heavy chain-like [K00522; EC 1.16.3.1]
  131821409: ferritin heavy chain-like [K00522; EC 1.16.3.1]
  131835891: ferritin heavy chain-like [K00522; EC 1.16.3.1]
  ATP1A1 (131808884): sodium/potassium-transporting ATPase subunit alpha-1 isoform X1 [K01539; EC 7.2.2.13]
  131814682: sodium/potassium-transporting ATPase subunit alpha-4 [K01539; EC 7.2.2.13]
  131814683: sodium/potassium-transporting ATPase subunit alpha-2 [K01539; EC 7.2.2.13]
  ATP1A3 (131817352): sodium/potassium-transporting ATPase subunit alpha-3 [K01539; EC 7.2.2.13]
  131812672: sodium/potassium-transporting ATPase subunit beta-3-like [K01540]
  ATP1B1 (131814609): sodium/potassium-transporting ATPase subunit beta-1 [K01540]
  ATP1B2 (131816472): sodium/potassium-transporting ATPase subunit beta-2 isoform X1 [K01540]
  ATP1B4 (131821956): protein ATP1B4 isoform X1 [K01540]
  ATP1B3 (131825057): sodium/potassium-transporting ATPase subunit beta-3 isoform X1 [K01540]
  TRPV6 (131829879): transient receptor potential cation channel subfamily V member 6 [K04975]
  TRPM6 (131812600): transient receptor potential cation channel subfamily M member 6 [K04981; EC 2.7.11.1]
  TRPM7 (131836277): transient receptor potential cation channel subfamily M member 7 [K04982; EC 2.7.11.1]
  CLCN2 (131824787): chloride channel 2 [K05011]
  SLC6A19 (131831535): sodium-dependent neutral amino acid transporter B(0)AT1 [K05334]
  SLC8A2 (131818324): sodium/calcium exchanger 2 [K05849]
  SLC8A3 (131836744): sodium/calcium exchanger 3 isoform X1 [K05849]
  SLC8A1 (131840489): sodium/calcium exchanger 1 isoform X1 [K05849]
  ATP2B4 (131815259): plasma membrane calcium-transporting ATPase 4 isoform X1 [K05850; EC 7.2.2.10]
  ATP2B3 (131820828): plasma membrane calcium-transporting ATPase 3 isoform X1 [K05850; EC 7.2.2.10]
  ATP2B2 (131824222): plasma membrane calcium-transporting ATPase 2 isoform X1 [K05850; EC 7.2.2.10]
  ATP2B1 (131839245): plasma membrane calcium-transporting ATPase 1 isoform X1 [K05850; EC 7.2.2.10]
  131830156: copper transport protein ATOX1-like [K07213]
  131827103: plasma membrane ascorbate-dependent reductase [K08370; EC 7.2.1.3]
  VDR (131838834): vitamin D3 receptor [K08539]
  SLC9A3 (131831517): sodium/hydrogen exchanger 3 isoform X1 [K12040]
  131816236: ferritin light chain-like [K13625]
  FTL (131817776): ferritin light chain [K13625]
  131818042: ferritin light chain-like [K13625]
  131818678: ferritin light chain [K13625]
  131822041: ferritin light chain-like [K13625]
  131832278: ferritin light chain [K13625]
  SLC26A3 (131829238): solute carrier family 26 (chloride anion exchanger), member 3 [K14078]
  SLC5A1 (131811486): sodium/glucose cotransporter 1 [K14158]
  SLC46A1 (131815727): MFS transporter, PCFT/HCP family, solute carrier family 46 (folate transporter), member 1 [K14613]
  SLC34A3 (131812302): sodium-dependent phosphate transport protein 2C isoform X1 [K14683]
  SLC34A2 (131825194): sodium-dependent phosphate transport protein 2B [K14683]
  SLC34A1 (131831974): sodium-dependent phosphate transport protein 2A isoform X1 [K14683]
  SLC40A1 (131827669): solute carrier family 40 (iron-regulated transporter), member 1 [K14685]
  SLC31A1 (131812458): solute carrier family 31 (copper transporter), member 1 [K14686]
  SLC30A1 (131814770): solute carrier family 30 (zinc transporter), member 1 [K14688]
  SLC26A6 (131823898): solute carrier family 26 (sulfate anion transporter), member 6 [K14704]
  SLC26A9 (131814606): solute carrier family 26 (sulfate anion transporter), member 9 [K14706]
  SLC39A4 (131826332): solute carrier family 39 (zinc transporter), member 4 [K14710]
  S100G (131821177): protein S100-G [K14734]
  131821769: hephaestin [K14735; EC 1.16.3.1]
  HEPHL1 (131839178): ferroxidase HEPHL1 [K14735; EC 1.16.3.1]
  131824554: inhibitor of carbonic anhydrase-like isoform X1 [K14736]
  131824556: LOW QUALITY PROTEIN: serotransferrin-like [K14736]
  STEAP1 (131829342): metalloreductase STEAP1 [K14737; EC 1.16.1.-]
  STEAP2 (131829346): metalloreductase STEAP2 [K14738; EC 1.16.1.-]
  131817991: metallothionein-1-like [K14739]
  131818505: metallothionein-1E-like [K14739]
  131818555: metallothionein-1 [K14739]
  131824082: metallothionein-1E-like [K14739]
  131833860: metallothionein-1-like [K14739]
  131838098: metallothionein-1E-like [K14739]
  ATP7B (131813553): P-type Cu+ transporter [K17686; EC 7.2.2.8]
  ATP7A (131820779): P-type Cu+ transporter [K17686; EC 7.2.2.8]
  SLC11A2 (131838764): natural resistance-associated macrophage protein 2 [K21398]
  HMOX2 (131819504): heme oxygenase 2 [K21418; EC 1.14.14.18]
  131827899: LOW QUALITY PROTEIN: heme oxygenase 2-like [K21418; EC 1.14.14.18]
